EMBL GEMs Actinomadura meyerae DSM 44715: Purine and Pyrimidine Biosynthesis
Organism: Actinomadura meyerae DSM 44715
22 reactions and 29 genes.
The model file names no subsystems; reactions are grouped by the subsystem or pathway that their identifiers have in BiGG, VMH, KEGG or MetaCyc, so a group may be only a fragment of its pathway.

1. Adenylosuccinate synthase (ADSS), EC 6.3.4.4
   L-Aspartate + GTP + IMP => N6-(1,2-Dicarboxyethyl)-AMP + GDP + 2 H+ + Phosphate  (cytosol)
   Genes: WP_089323931.1 or WP_089328715.1

2. Adenylsuccinate lyase (ADSL1r), EC 4.3.2.2
   N6-(1,2-Dicarboxyethyl)-AMP <=> AMP + Fumarate  (cytosol)
   Genes: WP_089328711.1

3. Adenylosuccinate lyase (ADSL2r), EC 4.3.2.2
   (S)-2-[5-Amino-1-(5-phospho-D-ribosyl)imidazole-4-carboxamido]succinate <=> 5-Amino-1-(5-Phospho-D-ribosyl)imidazole-4-carboxamide + Fumarate  (cytosol)
   Genes: WP_089328711.1

4. Phosphoribosylaminoimidazolecarboxamide formyltransferase (AICART), EC 2.1.2.3
   10-Formyltetrahydrofolate + 5-Amino-1-(5-Phospho-D-ribosyl)imidazole-4-carboxamide <=> 5-Formamido-1-(5-phospho-D-ribosyl)imidazole-4-carboxamide + 5,6,7,8-Tetrahydrofolate  (cytosol)
   Genes: WP_089324363.1

5. IMP cyclohydrolase (IMPC), EC 3.5.4.10
   H2O + IMP <=> 5-Formamido-1-(5-phospho-D-ribosyl)imidazole-4-carboxamide  (cytosol)
   Genes: WP_089324363.1

6. Phosphoribosylglycinamide formyltransferase (GARFT), EC 2.1.2.2
   10-Formyltetrahydrofolate + N1-(5-Phospho-D-ribosyl)glycinamide <=> N2-Formyl-N1-(5-phospho-D-ribosyl)glycinamide + H+ + 5,6,7,8-Tetrahydrofolate  (cytosol)
   Genes: WP_089324611.1

7. Phosphoribosylformylglycinamidine synthase (PRFGS), EC 6.3.5.3
   ATP + N2-Formyl-N1-(5-phospho-D-ribosyl)glycinamide + L-Glutamine + H2O => ADP + 2-(Formamido)-N1-(5-phospho-D-ribosyl)acetamidine + L-Glutamate + H+ + Phosphate  (cytosol)
   Genes: WP_089328930.1 and WP_089328957.1

8. Phosphoribosylaminoimidazole synthase (PRAIS), EC 6.3.3.1
   ATP + 2-(Formamido)-N1-(5-phospho-D-ribosyl)acetamidine => ADP + 5-amino-1-(5-phospho-D-ribosyl)imidazole + 2 H+ + Phosphate  (cytosol)
   Genes: WP_089328937.1

9. Phosphoribosylaminoimidazole carboxylase (AIRC2), EC 6.3.4.18
   5-amino-1-(5-phospho-D-ribosyl)imidazole + ATP + Bicarbonate => 5-phosphoribosyl-5-carboxyaminoimidazole + ADP + H+ + Phosphate  (cytosol)
   Genes: WP_089326609.1

10. Phosphoribosylaminoimidazole carboxylase (mutase rxn) (AIRC3), EC 5.4.99.18
   5-amino-1-(5-phospho-D-ribosyl)imidazole-4-carboxylate <=> 5-phosphoribosyl-5-carboxyaminoimidazole  (cytosol)
   Genes: WP_089326609.1

11. Aspartate carbamoyltransferase (ASPCT), EC 2.1.3.2
   L-Aspartate + Carbamoyl phosphate => N-Carbamoyl-L-aspartate + H+ + Phosphate  (cytosol)
   Genes: WP_089324080.1

12. Dihydroorotase (DHORTS), EC 3.5.2.3
   (S)-Dihydroorotate + H2O <=> N-Carbamoyl-L-aspartate + H+  (cytosol)
   Genes: WP_089324081.1

13. CTP synthase (glutamine) (CTPS2), EC 6.3.4.2
   ATP + L-Glutamine + H2O + UTP => ADP + CTP + L-Glutamate + 2 H+ + Phosphate  (cytosol)
   Genes: WP_089329153.1

14. Dihydoorotic acid dehydrogenase (quinone8) (DHORD2)
   (S)-Dihydroorotate + Ubiquinone-8 => Orotate + Ubiquinol-8  (cytosol)
   Genes: WP_089330845.1

15. Orotate phosphoribosyltransferase (ORPT), EC 2.4.2.10
   Orotidine 5'-phosphate + Diphosphate <=> Orotate + 5-Phospho-alpha-D-ribose 1-diphosphate  (cytosol)
   Genes: WP_089328723.1

16. Glutamine phosphoribosyldiphosphate amidotransferase (GLUPRT), EC 2.4.2.14
   L-Glutamine + H2O + 5-Phospho-alpha-D-ribose 1-diphosphate => L-Glutamate + Diphosphate + 5-Phospho-beta-D-ribosylamine  (cytosol)
   Genes: WP_089324208.1 or WP_089328936.1 or WP_089329048.1

17. Phosphoribosylglycinamide synthase (PRAGSr), EC 6.3.4.13
   ATP + Glycine + 5-Phospho-beta-D-ribosylamine <=> ADP + N1-(5-Phospho-D-ribosyl)glycinamide + H+ + Phosphate  (cytosol)
   Genes: WP_089328712.1

18. Dihydroorotic acid (menaquinone-8) (DHORD5)
   (S)-Dihydroorotate + Menaquinone 8 => Menaquinol 8 + Orotate  (cytosol)
   Genes: WP_089330845.1 or (WP_089324083.1 and WP_089324084.1)

19. IMP dehydrogenase (IMPD), EC 1.1.1.205
   H2O + IMP + Nicotinamide adenine dinucleotide => H+ + Nicotinamide adenine dinucleotide - reduced + Xanthosine 5'-phosphate  (cytosol)
   Genes: WP_089324257.1 or WP_089324403.1 or WP_089326166.1 or WP_089331073.1 or (WP_089324403.1 and WP_089324404.1 and WP_089327391.1)

20. GMP synthase (GMPS2), EC 6.3.5.2
   ATP + L-Glutamine + H2O + Xanthosine 5'-phosphate => AMP + L-Glutamate + GMP + 2 H+ + Diphosphate  (cytosol)
   Genes: WP_089324395.1

21. Orotidine-5'-phosphate decarboxylase (OMPDC), EC 4.1.1.23
   H+ + Orotidine 5'-phosphate => CO2 + UMP  (cytosol)
   Genes: WP_089324085.1

22. Phosphoribosylaminoimidazolesuccinocarboxamide synthase (PRASCSi), EC 6.3.2.6
   5-amino-1-(5-phospho-D-ribosyl)imidazole-4-carboxylate + L-Aspartate + ATP => (S)-2-[5-Amino-1-(5-phospho-D-ribosyl)imidazole-4-carboxamido]succinate + ADP + H+ + Phosphate  (cytosol)
   Genes: WP_089325306.1